A KEGG organism pathway
Organism: Salinivibrio kushneri (Prokaryotes > Bacteria > other Gammaproteobacteria > Salinivibrio)
Genes are placed on KEGG's reference pathway by orthology. The organism may not use every step.

## Interactions and regulation (reference wiring, genes placed by orthology)
- Key: -> activation, -| inhibition, => induced expression, =| repressed expression, --- binding, -+- dissociation, ..> indirect effect, -/- lost interaction, ... state change.
- C18G peptide -> FCN78_07450 [phoQ]
- FCN78_07450 [phoQ] -> FCN78_07445 [phoP]
- sapA --- FCN78_05105 [sapB]
- cpxA -> FCN78_01045 [cpxR]
- FCN78_01045 [cpxR] => FCN78_11800 [amiABC]; FCN78_15780 [ldtA_B_C_E]; FCN78_01890 [degP]; FCN78_12915 [dsbA]; FCN78_03560 [PPIA]
- FCN78_05095 [sapD] --- FCN78_05105 [sapB]
- FCN78_05090 [sapF] --- sapC
- FCN78_04320 [acrA] group (FCN78_04320 [acrA], FCN78_06025 [acrA], FCN78_12765 [acrA], FCN78_13865 [acrA]) --- FCN78_04325 [acrB] group (FCN78_04325 [acrB], FCN78_06020 [acrB], FCN78_12770 [acrB], FCN78_13870 [acrB])
- the complex of FCN78_04320 [acrA] group + FCN78_04325 [acrB] group --- tolC
- lpxA -> KDO2-lipid A

## Genes
- FCN78_07450: hypothetical protein [K07637; EC 2.7.13.3]
- FCN78_07445: response regulator [K07660]
- sapA (FCN78_05110): peptide ABC transporter substrate-binding protein SapA [K19226]
- FCN78_05105: ABC transporter permease subunit [K19227]
- sapC (FCN78_05100): peptide ABC transporter permease SapC [K19228]
- FCN78_05095: ATP-binding cassette domain-containing protein [K19229]
- FCN78_05090: ATP-binding cassette domain-containing protein [K19230]
- cpxA (FCN78_01050): envelope stress sensor histidine kinase CpxA [K07640; EC 2.7.13.3]
- FCN78_01045: response regulator [K07662]
- FCN78_11800: LysM peptidoglycan-binding domain-containing protein [K01448; EC 3.5.1.28]
- FCN78_15780: LysM peptidoglycan-binding domain-containing protein [K19236]
- FCN78_01890: Do family serine endopeptidase [K04771; EC 3.4.21.107]
- FCN78_12915: thiol:disulfide interchange protein DsbA/DsbL [K03673; EC 1.8.4.15]
- FCN78_03560: peptidyl-prolyl cis-trans isomerase [K03767; EC 5.2.1.8]
- FCN78_04320: efflux RND transporter periplasmic adaptor subunit [K03585]
- FCN78_06025: efflux RND transporter periplasmic adaptor subunit [K03585]
- FCN78_12765: efflux RND transporter periplasmic adaptor subunit [K03585]
- FCN78_13865: efflux RND transporter periplasmic adaptor subunit [K03585]
- FCN78_04325: efflux RND transporter permease subunit [K18138]
- FCN78_06020: multidrug efflux protein [K18138]
- FCN78_12770: multidrug efflux RND transporter permease subunit [K18138]
- FCN78_13870: efflux RND transporter permease subunit [K18138]
- tolC (FCN78_11215): outer membrane channel protein TolC [K12340]
- lpxA (FCN78_03310): acyl-ACP--UDP-N-acetylglucosamine O-acyltransferase [K00677; EC 2.3.1.129]

Name of this pathway: Cationic antimicrobial peptide (CAMP) resistance - Salinivibrio kushneri
KEGG pathway sks01503
Class: Human Diseases > Drug resistance: antimicrobial

Cationic antimicrobial peptides (CAMPs) play an important role in host defense against microbial infection and are key components of the innate immune response. These are found among all classes of life ranging from prokaryotes to humans. In addition to the natural peptides, thousands of synthetic variants have been produced. CAMPs weaken the integrity of the bacterial inner and outer membranes and subsequently kill bacterial cells. On the other hand, bacteria have developed a number of mechanisms against CAMPs. These resistance mechanisms include decreased affinity to CAMPs by substitution of anionic cell surface constituents with cationic molecules; biosynthesis and crosslinking of cell envelope components; external trapping mechanisms that bind or neutralize the CAMPs by direct secretion of proteins, or the release of CAMPs binding molecules from the host cell surface; membrane efflux pumps; and production of peptidases.
